AGORA2 Lachnospiraceae nov ERR2221285: Peptide metabolism
Organism: Lachnospiraceae nov ERR2221285
18 reactions and 11 genes.
Reactions are grouped by the subsystem they have in other AGORA2 strains.

reaction | equation | compartment | EC | gene rule | PMID
ALAASP1c: Hydrolysis of L-alanyl-L-aspartate | L-alanyl-L-aspartate + H2O <-> L-alanine + L-aspartate | cytoplasm | 3.4.11.23 | ERR2221285.contigs.RAST.CDS.3864 or ERR2221285.contigs.RAST.CDS.6503 or ERR2221285.contigs.RAST.CDS.2233 or ERR2221285.contigs.RAST.CDS.106 or ERR2221285.contigs.RAST.CDS.2890 or ERR2221285.contigs.RAST.CDS.690 or ERR2221285.contigs.RAST.CDS.1823 or ERR2221285.contigs.RAST.CDS.3080 or ERR2221285.contigs.RAST.CDS.2459 or ERR2221285.contigs.RAST.CDS.926 or ERR2221285.contigs.RAST.CDS.925 | -
ALAGLN1c: Hydrolysis of L-alanyl-L-glutamine | L-alanyl-L-glutamine + H2O <-> L-alanine + L-glutamine | cytoplasm | 3.4.11.23 | ERR2221285.contigs.RAST.CDS.6503 or ERR2221285.contigs.RAST.CDS.3864 or ERR2221285.contigs.RAST.CDS.106 or ERR2221285.contigs.RAST.CDS.2233 or ERR2221285.contigs.RAST.CDS.2890 or ERR2221285.contigs.RAST.CDS.690 or ERR2221285.contigs.RAST.CDS.1823 or ERR2221285.contigs.RAST.CDS.3080 or ERR2221285.contigs.RAST.CDS.2459 or ERR2221285.contigs.RAST.CDS.926 or ERR2221285.contigs.RAST.CDS.925 | -
ALAGLU1c: Hydrolysis of L-alanyl-L-glutamate | L-alanyl-L-glutamate + H2O <-> L-alanine + L-glutamate | cytoplasm | 3.4.11.23 | ERR2221285.contigs.RAST.CDS.3864 or ERR2221285.contigs.RAST.CDS.6503 or ERR2221285.contigs.RAST.CDS.2233 or ERR2221285.contigs.RAST.CDS.106 or ERR2221285.contigs.RAST.CDS.690 or ERR2221285.contigs.RAST.CDS.2890 or ERR2221285.contigs.RAST.CDS.1823 or ERR2221285.contigs.RAST.CDS.3080 or ERR2221285.contigs.RAST.CDS.2459 or ERR2221285.contigs.RAST.CDS.926 or ERR2221285.contigs.RAST.CDS.925 | -
ALAGLY1c: Hydrolysis of L-alanylglycine | L-alanylglycine + H2O <-> L-alanine + Glycine | cytoplasm | 3.4.11.23 | ERR2221285.contigs.RAST.CDS.3864 or ERR2221285.contigs.RAST.CDS.6503 or ERR2221285.contigs.RAST.CDS.3080 or ERR2221285.contigs.RAST.CDS.2459 or ERR2221285.contigs.RAST.CDS.106 or ERR2221285.contigs.RAST.CDS.2233 or ERR2221285.contigs.RAST.CDS.690 or ERR2221285.contigs.RAST.CDS.2890 or ERR2221285.contigs.RAST.CDS.1823 or ERR2221285.contigs.RAST.CDS.925 or ERR2221285.contigs.RAST.CDS.926 | -
ALAHIS1c: Hydrolysis of L-alanyl-L-histidine | L-alanyl-L-histidine + H2O <-> L-alanine + L-histidine | cytoplasm | 3.4.11.23 | ERR2221285.contigs.RAST.CDS.6503 or ERR2221285.contigs.RAST.CDS.3864 or ERR2221285.contigs.RAST.CDS.2233 or ERR2221285.contigs.RAST.CDS.106 or ERR2221285.contigs.RAST.CDS.2890 or ERR2221285.contigs.RAST.CDS.690 or ERR2221285.contigs.RAST.CDS.1823 or ERR2221285.contigs.RAST.CDS.3080 or ERR2221285.contigs.RAST.CDS.2459 or ERR2221285.contigs.RAST.CDS.926 or ERR2221285.contigs.RAST.CDS.925 | -
ALALEU1c: Hydrolysis of L-alanyl-L-leucine | L-alanyl-L-leucine + H2O <-> L-alanine + L-leucine | cytoplasm | 3.4.11.23 | ERR2221285.contigs.RAST.CDS.3864 or ERR2221285.contigs.RAST.CDS.6503 or ERR2221285.contigs.RAST.CDS.3080 or ERR2221285.contigs.RAST.CDS.2459 or ERR2221285.contigs.RAST.CDS.106 or ERR2221285.contigs.RAST.CDS.2233 or ERR2221285.contigs.RAST.CDS.690 or ERR2221285.contigs.RAST.CDS.2890 or ERR2221285.contigs.RAST.CDS.1823 or ERR2221285.contigs.RAST.CDS.926 or ERR2221285.contigs.RAST.CDS.925 | -
ALATHR1c: Hydrolysis of L-alanyl-L-threonine | L-alanyl-L-threonine + H2O <-> L-alanine + L-threonine | cytoplasm | 3.4.11.23 | ERR2221285.contigs.RAST.CDS.6503 or ERR2221285.contigs.RAST.CDS.3864 or ERR2221285.contigs.RAST.CDS.3080 or ERR2221285.contigs.RAST.CDS.2459 or ERR2221285.contigs.RAST.CDS.106 or ERR2221285.contigs.RAST.CDS.2233 or ERR2221285.contigs.RAST.CDS.1823 or ERR2221285.contigs.RAST.CDS.690 or ERR2221285.contigs.RAST.CDS.2890 or ERR2221285.contigs.RAST.CDS.925 or ERR2221285.contigs.RAST.CDS.926 | -
METALA1c: Hydrolysis of L-methionyl-L-alanine | H2O + L-methionyl-L-alanine <-> L-alanine + L-methionine | cytoplasm | 3.4.11.23 | ERR2221285.contigs.RAST.CDS.3864 or ERR2221285.contigs.RAST.CDS.6503 or ERR2221285.contigs.RAST.CDS.3080 or ERR2221285.contigs.RAST.CDS.2459 or ERR2221285.contigs.RAST.CDS.2233 or ERR2221285.contigs.RAST.CDS.106 or ERR2221285.contigs.RAST.CDS.1823 or ERR2221285.contigs.RAST.CDS.690 or ERR2221285.contigs.RAST.CDS.2890 or ERR2221285.contigs.RAST.CDS.926 or ERR2221285.contigs.RAST.CDS.925 | -
GLYMET1c: Hydrolysis of Glycyl-L-methionine | Glycyl-L-methionine + H2O <-> Glycine + L-methionine | cytoplasm | 3.4.11.23 | ERR2221285.contigs.RAST.CDS.6503 or ERR2221285.contigs.RAST.CDS.3864 or ERR2221285.contigs.RAST.CDS.2890 or ERR2221285.contigs.RAST.CDS.690 or ERR2221285.contigs.RAST.CDS.1823 or ERR2221285.contigs.RAST.CDS.2233 or ERR2221285.contigs.RAST.CDS.106 or ERR2221285.contigs.RAST.CDS.2459 or ERR2221285.contigs.RAST.CDS.3080 or ERR2221285.contigs.RAST.CDS.925 or ERR2221285.contigs.RAST.CDS.926 | -
GLYASN1c: Hydrolysis of Glycyl-L-asparagine | Glycyl-L-asparagine + H2O <-> L-asparagine + Glycine | cytoplasm | 3.4.11.23 | ERR2221285.contigs.RAST.CDS.6503 or ERR2221285.contigs.RAST.CDS.3864 or ERR2221285.contigs.RAST.CDS.3080 or ERR2221285.contigs.RAST.CDS.2459 or ERR2221285.contigs.RAST.CDS.2233 or ERR2221285.contigs.RAST.CDS.106 or ERR2221285.contigs.RAST.CDS.2890 or ERR2221285.contigs.RAST.CDS.690 or ERR2221285.contigs.RAST.CDS.1823 or ERR2221285.contigs.RAST.CDS.926 or ERR2221285.contigs.RAST.CDS.925 | -
GLYASP1c: Hydrolysis of Glycyl-L-aspartate | Glycyl-L-aspartate + H2O <-> L-aspartate + Glycine | cytoplasm | 3.4.11.23 | ERR2221285.contigs.RAST.CDS.3864 or ERR2221285.contigs.RAST.CDS.6503 or ERR2221285.contigs.RAST.CDS.2233 or ERR2221285.contigs.RAST.CDS.106 or ERR2221285.contigs.RAST.CDS.2890 or ERR2221285.contigs.RAST.CDS.690 or ERR2221285.contigs.RAST.CDS.1823 or ERR2221285.contigs.RAST.CDS.3080 or ERR2221285.contigs.RAST.CDS.2459 or ERR2221285.contigs.RAST.CDS.926 or ERR2221285.contigs.RAST.CDS.925 | -
GLYGLN1c: Hydrolysis of Glycyl-L-glutamine | Glycyl-L-glutamine + H2O <-> L-glutamine + Glycine | cytoplasm | 3.4.11.23 | ERR2221285.contigs.RAST.CDS.3864 or ERR2221285.contigs.RAST.CDS.6503 or ERR2221285.contigs.RAST.CDS.2459 or ERR2221285.contigs.RAST.CDS.3080 or ERR2221285.contigs.RAST.CDS.1823 or ERR2221285.contigs.RAST.CDS.690 or ERR2221285.contigs.RAST.CDS.2890 or ERR2221285.contigs.RAST.CDS.106 or ERR2221285.contigs.RAST.CDS.2233 or ERR2221285.contigs.RAST.CDS.925 or ERR2221285.contigs.RAST.CDS.926 | -
GLYGLU1c: Hydrolysis of Glycyl-L-glutamate | Glycyl-L-glutamate + H2O <-> L-glutamate + Glycine | cytoplasm | 3.4.11.23 | ERR2221285.contigs.RAST.CDS.3864 or ERR2221285.contigs.RAST.CDS.6503 or ERR2221285.contigs.RAST.CDS.2459 or ERR2221285.contigs.RAST.CDS.3080 or ERR2221285.contigs.RAST.CDS.690 or ERR2221285.contigs.RAST.CDS.2890 or ERR2221285.contigs.RAST.CDS.1823 or ERR2221285.contigs.RAST.CDS.2233 or ERR2221285.contigs.RAST.CDS.106 or ERR2221285.contigs.RAST.CDS.926 or ERR2221285.contigs.RAST.CDS.925 | -
GLYLEUHYDROc: Hydrolysis of Glycylleucine | Glycylleucine + H2O <-> Glycine + L-leucine | cytoplasm | 3.4.11.2 | ERR2221285.contigs.RAST.CDS.3864 or ERR2221285.contigs.RAST.CDS.6503 or ERR2221285.contigs.RAST.CDS.106 or ERR2221285.contigs.RAST.CDS.2233 or ERR2221285.contigs.RAST.CDS.1823 or ERR2221285.contigs.RAST.CDS.2890 or ERR2221285.contigs.RAST.CDS.690 or ERR2221285.contigs.RAST.CDS.3080 or ERR2221285.contigs.RAST.CDS.2459 or ERR2221285.contigs.RAST.CDS.925 or ERR2221285.contigs.RAST.CDS.926 | -
GLYPHEHYc: Hydrolysis of Glycylphenylalanine | Glycylphenylalanine + H2O <-> Glycine + L-phenylalanine | cytoplasm | 3.4.11.2 | ERR2221285.contigs.RAST.CDS.6503 or ERR2221285.contigs.RAST.CDS.3864 or ERR2221285.contigs.RAST.CDS.3080 or ERR2221285.contigs.RAST.CDS.2459 or ERR2221285.contigs.RAST.CDS.106 or ERR2221285.contigs.RAST.CDS.2233 or ERR2221285.contigs.RAST.CDS.690 or ERR2221285.contigs.RAST.CDS.2890 or ERR2221285.contigs.RAST.CDS.1823 or ERR2221285.contigs.RAST.CDS.926 or ERR2221285.contigs.RAST.CDS.925 | -
GLYPROPRO1c: Hydrolysis of Prolylglycine | Glycylproline + H2O <-> Glycine + L-proline | cytoplasm | 3.4.13.18 | ERR2221285.contigs.RAST.CDS.6503 or ERR2221285.contigs.RAST.CDS.3864 or ERR2221285.contigs.RAST.CDS.3080 or ERR2221285.contigs.RAST.CDS.2459 or ERR2221285.contigs.RAST.CDS.106 or ERR2221285.contigs.RAST.CDS.2233 or ERR2221285.contigs.RAST.CDS.2890 or ERR2221285.contigs.RAST.CDS.690 or ERR2221285.contigs.RAST.CDS.1823 or ERR2221285.contigs.RAST.CDS.926 or ERR2221285.contigs.RAST.CDS.925 | -
GLYTYR1c: Hydrolysis of Glycyl-L-tyrosine | Glycyl-L-tyrosine + H2O <-> Glycine + L-tyrosine | cytoplasm | 3.4.11.23 | ERR2221285.contigs.RAST.CDS.6503 or ERR2221285.contigs.RAST.CDS.3864 or ERR2221285.contigs.RAST.CDS.2459 or ERR2221285.contigs.RAST.CDS.3080 or ERR2221285.contigs.RAST.CDS.2890 or ERR2221285.contigs.RAST.CDS.690 or ERR2221285.contigs.RAST.CDS.1823 or ERR2221285.contigs.RAST.CDS.2233 or ERR2221285.contigs.RAST.CDS.106 or ERR2221285.contigs.RAST.CDS.926 or ERR2221285.contigs.RAST.CDS.925 | -
AMPTASEGC: Gly-Cys aminopeptidase | Gly-Cys + H2O -> L-cysteine + Glycine | cytoplasm | - | ERR2221285.contigs.RAST.CDS.6503 or ERR2221285.contigs.RAST.CDS.3864 or ERR2221285.contigs.RAST.CDS.3080 or ERR2221285.contigs.RAST.CDS.2459 or ERR2221285.contigs.RAST.CDS.106 or ERR2221285.contigs.RAST.CDS.2233 or ERR2221285.contigs.RAST.CDS.690 or ERR2221285.contigs.RAST.CDS.2890 or ERR2221285.contigs.RAST.CDS.1823 or ERR2221285.contigs.RAST.CDS.926 or ERR2221285.contigs.RAST.CDS.925 | -